XMP biosynthesis via de novo pathway in Fusarium globosum

Class: Purine metabolism. Proteins placed by automatic annotation (unreviewed entries).

Sub-pathway: XMP from IMP
Step 1 of 1: IMP dehydrogenase (EC 1.1.1.205). Genes: FGLOB1_9784 (A0A8H5XY42)
  IMP + NAD(+) + H2O = XMP + NADH + H(+) [RHEA:11708]
